Pathway: Glycosaminoglycan biosynthesis - keratan sulfate - Passer montanus (Eurasian tree sparrow)
KEGG pathway pmoa00533
Organism: Passer montanus (Eurasian tree sparrow) (Eukaryotes > Animals > Birds > Passeriformes)
Projected from a reference pathway through KEGG orthologs, so not all of it need apply to this organism.
Class: Metabolism > Glycan biosynthesis and metabolism

[Genes]
* FUT8 (120500451): alpha-(1,6)-fucosyltransferase isoform X1 [K00717; EC 2.4.1.68]
* B4GALT1 (120513595): beta-1,4-galactosyltransferase 1 [K07966; EC 2.4.1.22, 2.4.1.90, 2.4.1.38, 2.4.1.-]
* B4GALT2 (120503204): beta-1,4-galactosyltransferase 2 isoform X1 [K07967; EC 2.4.1.22, 2.4.1.90, 2.4.1.38, 2.4.1.-]
* 120506482: beta-1,4-galactosyltransferase 3-like isoform X1 [K07968; EC 2.4.1.90, 2.4.1.38, 2.4.1.-]
* B4GALT3 (120506565): beta-1,4-galactosyltransferase 3 isoform X1 [K07968; EC 2.4.1.90, 2.4.1.38, 2.4.1.-]
* B3GNT2 (120506839): N-acetyllactosaminide beta-1,3-N-acetylglucosaminyltransferase 2 [K00741; EC 2.4.1.149]
* 120496191: carbohydrate sulfotransferase 5-like isoform X1 [K09671; EC 2.8.2.-]
* B4GALT4 (120506431): beta-1,4-galactosyltransferase 4 isoform X1 [K07969; EC 2.4.1.90, 2.4.1.275, 2.4.1.-]
* B3GNT7 (120504436): UDP-GlcNAc:betaGal beta-1,3-N-acetylglucosaminyltransferase 7 [K09664; EC 2.4.1.-]
* CHST1 (120500433): carbohydrate sulfotransferase 1 [K01022; EC 2.8.2.21]
* ST3GAL3 (120503203): CMP-N-acetylneuraminate-beta-1,4-galactoside alpha-2,3-sialyltransferase isoform X1 [K00781; EC 2.4.3.6]
* CHST2 (120508561): carbohydrate sulfotransferase 2 [K04745; EC 2.8.2.-]
* 120496192: carbohydrate sulfotransferase 4-like isoform X1 [K04746; EC 2.8.2.-]
* ST3GAL1 (120505163): CMP-N-acetylneuraminate-beta-galactosamide- alpha-2,3-sialyltransferase 1 [K00780; EC 2.4.3.2, 2.4.3.4]
* ST3GAL2 (120508015): CMP-N-acetylneuraminate-beta-galactosamide- alpha-2,3-sialyltransferase 2 [K03368; EC 2.4.3.2, 2.4.3.4]
